Organism: Canis lupus familiaris. Proteins placed by automatic annotation (unreviewed entries).

Other members. Genes: RFC2 (A0A8I3N2P3)

Pathway: chlorophyll biosynthesis (porphyrin-containing compound metabolism) in Canis lupus familiaris.
